Starch and sucrose metabolism in Alteromonas stellipolaris LMG 21861
Subsystem of EMBL GEMs Alteromonas stellipolaris LMG 21861, a genome-scale metabolic model of Alteromonas stellipolaris LMG 21861. It holds 3 reactions and 4 genes.
The model file names no subsystems; reactions are grouped by the subsystem or pathway that their identifiers have in BiGG, VMH, KEGG or MetaCyc, so a group may be only a fragment of its pathway.

reaction | equation | compartment | EC | gene rule | PMID
BGLA: Beta-glucosidase | H2O + Cellobiose -> 2 D-Glucose | cytosol | 3.2.1.74 | WP_057793648.1 | -
MALT: Alpha glucosidase | H2O + Maltose -> 2 D-Glucose | cytosol | 3.2.1.20 | WP_057790845.1 or WP_082605043.1 | -
TREHe: Alpha,alpha-trehalase | H2O + Trehalose -> 2 D-Glucose | extracellular space | 3.2.1.28 | WP_057794506.1 | -